Organism: Pisum sativum
Source: MapMan bin assignment (PLAZA 5.0)

Methylcrotonoyl-CoA carboxylase heterodimer (2):
Psat6g059920, Psat7g125400

Hydroxymethylglutaryl-CoA lyase (3):
Psat0s2305g0160, Psat3g080240, Psat5g191520

Methylglutaconyl-CoA hydratase (1):
Psat4g074240

MapMan bin: Amino acid metabolism > degradation > branched-chain amino acid > leucine
Identifier: 4.2.7.5
Parent bin: Amino acid metabolism > degradation > branched-chain amino acid
Child terms with annotated genes: Amino acid metabolism > degradation > branched-chain amino acid > leucine > methylcrotonoyl-CoA carboxylase heterodimer (2); Amino acid metabolism > degradation > branched-chain amino acid > leucine > hydroxymethylglutaryl-CoA lyase (3); Amino acid metabolism > degradation > branched-chain amino acid > leucine > methylglutaconyl-CoA hydratase (1)
